Biphenyl degradation in Zoogloea dura

Class: Xenobiotic degradation. Proteins placed by automatic annotation (unreviewed entries).

Sub-pathway: 2-hydroxy-2,4-pentadienoate and benzoate from biphenyl
Step 4 of 4: 2,6-dioxo-6-phenylhexa-3-enoate hydrolase (EC 3.7.1.8). Genes: bphD (HHL15_08565, A0A848G875)
  2,6-dioxo-6-phenylhexa-3-enoate + H2O = 2-oxopent-4-enoate + benzoate + H(+) [RHEA:17161]
